Organism: Mus musculus
Source: Rat Genome Database disease ontology annotations
Evidence codes: ISO sequence orthology

Genes annotated directly (1):
- Cdt1 (chromatin licensing and DNA replication factor 1): ISO from OMIM; ISO from ClinVar PMID:16199547

Disease: Meier-Gorlin syndrome 4
A Meier-Gorlin syndrome that has material basis in homozygous or compound heterozygous mutation in the CDT1 gene on chromosome 16q24.
Identifier: DOID:0080515
Synonyms: CDT1-RELATED CONDITION; MGORS4
Parent terms: is a autosomal recessive disease; is a Meier-Gorlin syndrome
